RNA polymerase in Methanosphaera stadtmanae DSM 3091

Genome GCF_000012545.1 (Euryarchaeota); 10 of 16 orthologous groups present.

- RpoA, DNA-directed RNA polymerase, alpha subunit/40 kD subunit (COG0202): MSP_RS04330 (WP_011406456.1, 270 aa)
- RpoB, DNA-directed RNA polymerase, beta subunit/140 kD subunit (COG0085): MSP_RS06825 (WP_011406949.1, 603 aa), MSP_RS06830 (WP_011406950.1, 502 aa)
- RpoC, DNA-directed RNA polymerase, beta' subunit/160 kD subunit (COG0086): MSP_RS06815 (WP_011406947.1, 389 aa), MSP_RS06820 (WP_011406948.1, 873 aa)
- RpoF, DNA-directed RNA polymerase, subunit F (COG1460): MSP_RS07690 (WP_232048249.1, 120 aa)
- RpoZ, DNA-directed RNA polymerase, subunit K/omega (COG1758): MSP_RS04305 (WP_011406451.1, 63 aa)
- RPB5, DNA-directed RNA polymerase, subunit H, RpoH/RPB5 (COG2012): MSP_RS06835 (WP_011406951.1, 77 aa)
- RPB7, DNA-directed RNA polymerase, subunit E'/Rpb7 (COG1095): MSP_RS03135 (WP_172617523.1, 182 aa)
- RPB9, DNA-directed RNA polymerase, subunit M/Transcription elongation factor TFIIS (COG1594): MSP_RS06160 (WP_011406818.1, 105 aa), MSP_RS07640 (WP_011407099.1, 105 aa)
- RPB11, DNA-directed RNA polymerase, subunit L/RPAC2 (COG1761): MSP_RS07650 (WP_011407101.1, 88 aa)
- RPC10, DNA-directed RNA polymerase, subunit RPC12/RpoP, contains C4-type Zn-finger (COG1996): MSP_RS06220 (WP_011405870.1, 43 aa)
Not found in this genome: RpoD (COG0568), RpoE (COG1595), RpoE (COG3343), RpoEps (COG5503), RpoN (COG1508), FliA (COG1191)
